Pectin degradation in Enterocloster bolteae 90A9

Class: Glycan metabolism. Proteins placed by automatic annotation (unreviewed entries).

Sub-pathway: 2-dehydro-3-deoxy-D-gluconate from pectin
Step 1 of 5: pectinesterase (EC 3.1.1.11). Genes: HMPREF1085_00863 (R0C6G8)
  [(1->4)-alpha-D-galacturonosyl methyl ester](n) + n H2O = [(1->4)-alpha-D-galacturonosyl](n) + n methanol + n H(+) [RHEA:22380]
Step 4 of 5: 5-dehydro-4-deoxy-D-glucuronate isomerase (EC 5.3.1.17). Genes: kduI (HMPREF1085_02528, R0C1L7)
  5-dehydro-4-deoxy-D-glucuronate = 3-deoxy-D-glycero-2,5-hexodiulosonate [RHEA:23896]
